Organism: Ancylobacter rudongensis. Proteins placed by automatic annotation (unreviewed entries).

Member: apolipoprotein N-acyltransferase (EC 2.3.1.269). Genes: lnt (SAMN05660859_2464, A0A1G4SST5)
  N-terminal S-1,2-diacyl-sn-glyceryl-L-cysteinyl-[lipoprotein] + a glycerophospholipid = N-acyl-S-1,2-diacyl-sn-glyceryl-L-cysteinyl-[lipoprotein] + a 2-acyl-sn-glycero-3-phospholipid + H(+) [RHEA:48228]

Pathway: lipoprotein biosynthesis (N-acyl transfer) (protein modification) in Ancylobacter rudongensis.
